SNARE interactions in vesicular transport - Vespula pensylvanica (western yellowjacket)
KEGG pathway vps04130
Organism: Vespula pensylvanica (western yellowjacket) (Eukaryotes > Animals > Insects > Hymenoptera)
Derived from the reference map by orthology, which does not show that the pathway is active here.
Class: Genetic Information Processing > Folding, sorting and degradation

[Interactions and regulation (reference wiring, genes placed by orthology)]
nSyb/Syb activates 122629088 [STX1A]/122629480 [STX1A].
122628644 [VAMP4] activates 122629088 [STX1A]/122629480 [STX1A].
122628644 [VAMP4] activates the complex of Syx16 + Vti1b/Vti1a.
Ykt6 activates the complex of Vti1b/Vti1a + Syx8 + Syx7.
Bet1 activates the complex of Sec22 + Membrin + Syx5.
Sec22 activates the complex of Sec20 + Use1 + Syx18.

[Genes]
Membrin (122627461): probable Golgi SNAP receptor complex member 2 [K08496]
nSyb (122628004): vesicle-associated membrane protein 2-like [K13504]
Syb (122628013): synaptobrevin-like [K13504]
122628644: synaptobrevin homolog 2-like isoform X1 [K08513]
Vti1b (122628848): vesicle transport through interaction with t-SNAREs homolog 1B-like [K08493]
Syx16 (122628864): syntaxin-16 [K08489]
122629088: syntaxin-1A isoform X1 [K04560]
122629480: syntaxin-1A-like isoform X1 [K04560]
Vamp7 (122629528): vesicle-associated membrane protein 7 isoform X1 [K08515]
Sec22 (122629679): vesicle-trafficking protein SEC22b [K08517]
Snap29 (122630323): synaptosomal-associated protein 29 [K08509]
122630421: uncharacterized protein LOC122630421 [K08515]
Syx8 (122630903): syntaxin-8 [K08501]
Use1 (122631032): vesicle transport protein USE1 [K08507]
Vti1a (122632560): vesicle transport through interaction with t-SNAREs homolog 1A isoform X1 [K08493]
Gos28 (122634477): Golgi SNAP receptor complex member 1 [K08495]
Ykt6 (122634604): synaptobrevin homolog YKT6 isoform X1 [K08516]
Syx18 (122634836): syntaxin-18 [K08492]
Sec20 (122635203): vesicle transport protein SEC20 [K08497]
Syx17 (122636259): syntaxin-17 [K08491]
Bet1 (122636334): BET1 homolog [K08504]
Syx7 (122636425): syntaxin-12 [K08488]
Syx5 (122636757): syntaxin-5 [K08490]
